arginine biosynthesis I

Organism: Solanum lycopersicum
Source: LycoCyc Gramene table (computationally predicted pathway/genome database)

Reactions in order:
1. 2 ATP + L-glutamine + hydrogen carbonate + H2O => L-glutamate + carbamoyl phosphate + 2 ADP + phosphate + 2 H+ (EC 6.3.5.5; CARBPSYN-RXN)
   enzyme: carbamoyl-phosphate synthase (glutamine-hydrolyzing), encoded by SGN-U582834, SGN-U567986
[ornithine biosynthesis]
2. acetyl-CoA + L-glutamate => N-acetyl-L-glutamate + coenzyme A + H+ (EC 2.3.1.1; N-ACETYLTRANSFER-RXN)
   enzyme: amino-acid N-acetyltransferase, encoded by SGN-U565025, SGN-U565023, SGN-U565024
3. N-acetyl-L-glutamate + ATP => N-acetylglutamyl-phosphate + ADP (EC 2.7.2.8; ACETYLGLUTKIN-RXN)
   enzyme: acetylglutamate kinase, encoded by SGN-U575423
4. H+ + N-acetylglutamyl-phosphate + NADPH => N-acetyl-L-glutamate 5-semialdehyde + NADP+ + phosphate (EC 1.2.1.38; N-ACETYLGLUTPREDUCT-RXN)
   enzyme: Probable N-acetyl-gamma-glutamyl-phosphate reductase, chloroplastic, encoded by SGN-U562906, SGN-U584432
5. L-glutamate + N-acetyl-L-glutamate 5-semialdehyde <=> N-acetyl-L-ornithine + 2-oxoglutarate (EC 2.6.1.11; ACETYLORNTRANSAM-RXN)
   enzyme: acetylornithine transaminase, encoded by SGN-U572036
6. N-acetyl-L-ornithine + H2O => L-ornithine + acetate (EC 3.5.1.16; ACETYLORNDEACET-RXN)
   enzyme: Acetylornithine deacetylase, encoded by SGN-U591649, SGN-U581416, SGN-U564875, SGN-U590387, SGN-U579769
7. L-ornithine + carbamoyl phosphate <=> H+ + L-citrulline + phosphate (EC 2.1.3.3; ORNCARBAMTRANSFER-RXN)
   enzyme: ornithine carbamoyltransferase, encoded by SGN-U575134, SGN-U575137, SGN-U575133, SGN-U575136, SGN-U594401
   follows step 1
8. L-aspartate + L-citrulline + ATP => H+ + L-arginino-succinate + diphosphate + AMP (EC 6.3.4.5; ARGSUCCINSYN-RXN)
   enzyme: argininosuccinate synthase, encoded by SGN-U594499, SGN-U571375
9. L-arginino-succinate => L-arginine + fumarate (EC 4.3.2.1; ARGSUCCINLYA-RXN)
   enzyme: argininosuccinate lyase, encoded by SGN-U569657

Genes (22): SGN-U582834, SGN-U567986, SGN-U565025, SGN-U565023, SGN-U565024, SGN-U575423, SGN-U562906, SGN-U584432, SGN-U572036, SGN-U591649, SGN-U581416, SGN-U564875, SGN-U590387, SGN-U579769, SGN-U575134, SGN-U575137, SGN-U575133, SGN-U575136, SGN-U594401, SGN-U594499, SGN-U571375, SGN-U569657

Identifier: ARGSYN-PWY
Pathway class: L-arginine Biosynthesis
Sub-pathways: ornithine biosynthesis
Linked pathways: L-glutamate -> L-glutamate Biosynthesis; L-aspartate -> aspartate biosynthesis
Evidence in the reference record: computational

Summary (from the reference record of this pathway):
In bacteria, fungi and plants, arginine is synthesized from ornithine. Ornithine can be formed either from the liner pathway (depicted here), or from the cyclic pathway (arginine biosynthesis II (acetyl cycle)). In the linear pathway, acetylornithine deacetylase (NAOD) is required for releasing ornithine from acetylornithine. NAOD activity has not been reported in plants. In the cyclic pathway, acetylornithine:N-acetylglutamate actyltransferase is required for releasing ornithine from acetylornithine. Arabidopsis homologs have been identified for catalyzing each of the steps in arginine biosynthesis. Yet, none has been demonstrated with enzyme activity experimentally.
